One subsystem of AGORA2 Bacteroidetes bacterium oral taxon 272 str F0290, a genome-scale metabolic model of Bacteroidetes bacterium oral taxon 272 str F0290, version 2.01: 172 reactions.

1. meso-2,6-Diaminoheptanedioate diffusion extracellular to periplasm
   meso-2,6-Diaminoheptanedioate [extracellular space] ⇌ meso-2,6-Diaminoheptanedioate [periplasm]

2. meso-2,6-Diaminoheptanedioate transport via proton symport, reversible, periplasmatic
   meso-2,6-Diaminoheptanedioate [periplasm] + H+ [periplasm] ⇌ meso-2,6-Diaminoheptanedioate [cytosol] + H+ [cytosol]

3. 2-Oxobutanoate diffusion extracellular to periplasm
   2-Oxobutanoate [extracellular space] ⇌ 2-Oxobutanoate [periplasm]

4. 2-Oxobutanoate transport via proton symport, reversible, periplasmatic
   2-Oxobutanoate [periplasm] + H+ [periplasm] ⇌ 2-Oxobutanoate [cytosol] + H+ [cytosol]

5. trans-4-hydroxy-L-proline diffusion extracellular to periplasm
   trans-4-hydroxy-L-proline [extracellular space] ⇌ trans-4-hydroxy-L-proline [periplasm]

6. trans-4-hydroxy-L-proline transport, periplasmatic
   trans-4-hydroxy-L-proline [periplasm] + H+ [periplasm] ⇌ trans-4-hydroxy-L-proline [cytosol] + H+ [cytosol]

7. 7-Aminoclonazepam diffusion extracellular to periplasm
   7-Aminoclonazepam [extracellular space] ⇌ 7-Aminoclonazepam [periplasm]

8. 7-Aminoclonazepam transport, reversible, hypothetical reaction, periplasmatic
   7-Aminoclonazepam [periplasm] ⇌ 7-Aminoclonazepam [cytosol]

9. acetate diffusion extracellular to periplasm
   Acetate [extracellular space] ⇌ Acetate [periplasm]

10. acetate transporter, periplasmatic
   Acetate [periplasm] ⇌ Acetate [cytosol]

11. Adenosine diffusion extracellular to periplasm
   Adenosine [extracellular space] ⇌ Adenosine [periplasm]

12. Adenosine Transport Cnt3, periplasmatic
   Adenosine [periplasm] + H+ [periplasm] ⇌ Adenosine [cytosol] + H+ [cytosol]

13. Adenosylcobalamin diffusion extracellular to periplasm
   Adenosylcobalamin [extracellular space] ⇌ Adenosylcobalamin [periplasm]

14. Adenosylcobalamin transport via ABC system, periplasmatic
   Adenosylcobalamin [periplasm] + ATP [cytosol] + H2O [cytosol] → Adenosylcobalamin [cytosol] + ADP [cytosol] + H+ [cytosol] + phosphate [cytosol]

15. L-alanine diffusion extracellular to periplasm
   L-alanine [extracellular space] ⇌ L-alanine [periplasm]

16. L-Alanine Reversible Transport via Proton Symport, periplasmatic
   L-alanine [periplasm] + H+ [periplasm] ⇌ L-alanine [cytosol] + H+ [cytosol]

17. 7-Amino Nitrozepam diffusion extracellular to periplasm
   7-Amino Nitrozepam [extracellular space] ⇌ 7-Amino Nitrozepam [periplasm]

18. 7-Amino Nitrozepam transport, reversible, hypothetical reaction, periplasmatic
   7-Amino Nitrozepam [periplasm] ⇌ 7-Amino Nitrozepam [cytosol]

19. Arabinotriose diffusion extracellular to periplasm
   Arabinotriose [extracellular space] ⇌ Arabinotriose [periplasm]

20. L-arabinose diffusion extracellular to periplasm
   L-arabinose [extracellular space] ⇌ L-arabinose [periplasm]

21. L-arginine diffusion extracellular to periplasm
   L-arginine [extracellular space] ⇌ L-arginine [periplasm]

22. L arginine transport in via proton symport, periplasmatic
   L-arginine [periplasm] + H+ [periplasm] → L-arginine [cytosol] + H+ [cytosol]

23. Brivudine diffusion extracellular to periplasm
   Brivudine [extracellular space] ⇌ Brivudine [periplasm]

24. Brivudine transport in via proton symport, periplasmatic
   Brivudine [periplasm] + H+ [periplasm] → Brivudine [cytosol] + H+ [cytosol]

25. (E)-5-(2-Bromovinyl)Uracil export, periplasmatic
   (E)-5-(2-Bromovinyl)Uracil [cytosol] → (E)-5-(2-Bromovinyl)Uracil [periplasm]

26. (E)-5-(2-Bromovinyl)Uracil diffusion extracellular to periplasm
   (E)-5-(2-Bromovinyl)Uracil [extracellular space] ⇌ (E)-5-(2-Bromovinyl)Uracil [periplasm]

27. calcium(2+) diffusion extracellular to periplasm, EC 3.6.3.8
   calcium(2+) [extracellular space] ⇌ calcium(2+) [periplasm]

28. Calcium transport via proton antiport, irreversible, periplasmatic
   calcium(2+) [periplasm] + H+ [cytosol] → calcium(2+) [cytosol] + H+ [periplasm]

29. Cob(I)alamin diffusion extracellular to periplasm
   Cob(I)alamin [extracellular space] ⇌ Cob(I)alamin [periplasm]

30. Cob(1)alamin transport via ABC system, periplasmatic, EC 3.6.3.33
   ATP [cytosol] + Cob(I)alamin [periplasm] + H2O [cytosol] → ADP [cytosol] + Cob(I)alamin [cytosol] + H+ [cytosol] + phosphate [cytosol]

31. Cob(II)alamin diffusion extracellular to periplasm
   Cob(II)alamin [extracellular space] ⇌ Cob(II)alamin [periplasm]

32. Cob(II)alamin transport via ABC system, periplasmatic
   ATP [cytosol] + Cob(II)alamin [periplasm] + H2O [cytosol] → ADP [cytosol] + Cob(II)alamin [cytosol] + H+ [cytosol] + phosphate [cytosol]

33. cadmium transport out via ABC system, periplasmatic
   ATP [cytosol] + Cadmium [cytosol] + H2O [cytosol] → ADP [cytosol] + Cadmium [periplasm] + H+ [cytosol] + phosphate [cytosol]

34. cadmium transport out via antiport, reversible, periplasmatic
   Cadmium [cytosol] + H+ [periplasm] + potassium [periplasm] ⇌ Cadmium [periplasm] + H+ [cytosol] + potassium [cytosol]

35. Cadmium diffusion extracellular to periplasm
   Cadmium [extracellular space] ⇌ Cadmium [periplasm]

36. potassium transport via uniport reversible (facilitated diffusion), periplasmatic
   potassium [periplasm] ⇌ potassium [cytosol]

37. potassium proton antiporter irreversible, periplasmatic
   H+ [periplasm] + potassium [cytosol] → H+ [cytosol] + potassium [periplasm]

38. potassium diffusion extracellular to periplasm
   potassium [extracellular space] ⇌ potassium [periplasm]

39. ZN2t4, periplasmatic
   H+ [periplasm] + potassium [periplasm] + Zinc [cytosol] ⇌ H+ [cytosol] + potassium [cytosol] + Zinc [periplasm]

40. Zinc diffusion extracellular to periplasm
   Zinc [extracellular space] ⇌ Zinc [periplasm]

41. zinc transport via ABC system, periplasmatic, EC 3.6.3.5
   ATP [cytosol] + H2O [cytosol] + Zinc [periplasm] → ADP [cytosol] + H+ [cytosol] + phosphate [cytosol] + Zinc [cytosol]

42. Chloramphenicol diffusion extracellular to periplasm
   Chloramphenicol [extracellular space] ⇌ Chloramphenicol [periplasm]

43. Chloramphenicol transport, reversible, hypothetical reaction, periplasmatic
   Chloramphenicol [periplasm] ⇌ Chloramphenicol [cytosol]

44. Chloride diffusion extracellular to periplasm
   Chloride [extracellular space] ⇌ Chloride [periplasm]

45. Major Facilitator(MFS) TCDB:2.A.1.14.6, periplasmatic
   Chloride [periplasm] ⇌ Chloride [cytosol]

46. carbon dioxide diffusion extracellular to periplasm
   CO2 [extracellular space] ⇌ CO2 [periplasm]

47. CO2 Transporter via Diffusion, periplasmatic
   CO2 [periplasm] ⇌ CO2 [cytosol]

48. Co2+ diffusion extracellular to periplasm
   Co2+ [extracellular space] ⇌ Co2+ [periplasm]

49. cobalt transport in/out via permease (no H+), periplasmatic
   Co2+ [cytosol] ⇌ Co2+ [periplasm]

50. chromate transport out via proton antiport, periplasmatic
   chromate [cytosol] + H+ [periplasm] ⇌ chromate [periplasm] + H+ [cytosol]

51. chromate diffusion extracellular to periplasm
   chromate [extracellular space] ⇌ chromate [periplasm]

52. Cu2+ diffusion extracellular to periplasm
   Cu2+ [extracellular space] ⇌ Cu2+ [periplasm]

53. Copper transport via ABC system, periplasmatic
   ATP [cytosol] + Cu2+ [periplasm] + H2O [cytosol] → ADP [cytosol] + Cu2+ [cytosol] + H+ [cytosol] + phosphate [cytosol]

54. Copper export via ATPase, periplasmatic
   ATP [cytosol] + Cu2+ [cytosol] + H2O [cytosol] → ADP [cytosol] + Cu2+ [periplasm] + H+ [cytosol] + phosphate [cytosol]

55. Cytidine diffusion extracellular to periplasm
   Cytidine [extracellular space] ⇌ Cytidine [periplasm]

56. Cytidine Transport in via Proton Symport, Reversible, periplasmatic
   Cytidine [periplasm] + H+ [periplasm] ⇌ Cytidine [cytosol] + H+ [cytosol]

57. Clonazepam diffusion extracellular to periplasm
   Clonazepam [extracellular space] ⇌ Clonazepam [periplasm]

58. Clonazepam transport, reversible, hypothetical reaction, periplasmatic
   Clonazepam [periplasm] ⇌ Clonazepam [cytosol]

59. 2-deoxyadenosine diffusion extracellular to periplasm
   2-deoxyadenosine [extracellular space] ⇌ 2-deoxyadenosine [periplasm]

60. deoxyadenosine transport in via proton symport reversible, periplasmatic
   2-deoxyadenosine [periplasm] + H+ [periplasm] ⇌ 2-deoxyadenosine [cytosol] + H+ [cytosol]

61. Deoxycytidine diffusion extracellular to periplasm
   Deoxycytidine [extracellular space] ⇌ Deoxycytidine [periplasm]

62. deoxycytidine transport in via proton symport reversible, periplasmatic
   Deoxycytidine [periplasm] + H+ [periplasm] ⇌ Deoxycytidine [cytosol] + H+ [cytosol]

63. Gemcitabine diffusion extracellular to periplasm
   Gemcitabine [extracellular space] ⇌ Gemcitabine [periplasm]

64. Gemcitabine (2,2-difluorodeoxycytidine) Purine nucleoside ABC transporter, periplasmatic
   ATP [cytosol] + Gemcitabine [periplasm] + H2O [cytosol] → ADP [cytosol] + Gemcitabine [cytosol] + H+ [cytosol] + phosphate [cytosol]

65. 2,2-Difluorodeoxyuridine export, periplasmatic
   2,2-Difluorodeoxyuridine [cytosol] → 2,2-Difluorodeoxyuridine [periplasm]

66. 2,2-Difluorodeoxyuridine diffusion extracellular to periplasm
   2,2-Difluorodeoxyuridine [extracellular space] ⇌ 2,2-Difluorodeoxyuridine [periplasm]

67. Deoxyguanosine diffusion extracellular to periplasm
   Deoxyguanosine [extracellular space] ⇌ Deoxyguanosine [periplasm]

68. deoxyguanosine transport in via proton symport, periplasmatic
   Deoxyguanosine [periplasm] + H+ [periplasm] → Deoxyguanosine [cytosol] + H+ [cytosol]

69. Deoxyinosine diffusion extracellular to periplasm
   Deoxyinosine [extracellular space] ⇌ Deoxyinosine [periplasm]

70. deoxyinosine transport in via proton symport, periplasmatic
   Deoxyinosine [periplasm] + H+ [periplasm] → Deoxyinosine [cytosol] + H+ [cytosol]

71. Deoxyuridine diffusion extracellular to periplasm
   Deoxyuridine [extracellular space] ⇌ Deoxyuridine [periplasm]

72. deoxyuridine transport in via proton symport, periplasmatic
   Deoxyuridine [periplasm] + H+ [periplasm] → Deoxyuridine [cytosol] + H+ [cytosol]

73. Fe2+ diffusion extracellular to periplasm
   Fe2+ [extracellular space] ⇌ Fe2+ [periplasm]

74. iron (II) transport via ABC system, periplasmatic
   ATP [cytosol] + Fe2+ [periplasm] + H2O [cytosol] → ADP [cytosol] + Fe2+ [cytosol] + H+ [cytosol] + phosphate [cytosol]

75. Fe3+ diffusion extracellular to periplasm
   Fe3+ [extracellular space] ⇌ Fe3+ [periplasm]

76. iron (III) transport via ABC system, periplasmatic, EC 3.6.3.30
   ATP [cytosol] + Fe3+ [periplasm] + H2O [cytosol] → ADP [cytosol] + Fe3+ [cytosol] + H+ [cytosol] + phosphate [cytosol]

77. Folate diffusion extracellular to periplasm
   Folate [extracellular space] ⇌ Folate [periplasm]

78. Folate transport via ECF transporter, periplasmatic
   ATP [cytosol] + Folate [periplasm] + H2O [cytosol] → ADP [cytosol] + Folate [cytosol] + H+ [cytosol] + phosphate [cytosol]

79. Formate diffusion extracellular to periplasm
   Formate [extracellular space] ⇌ Formate [periplasm]

80. formate transport via diffusion, periplasmatic
   Formate [periplasm] ⇌ Formate [cytosol]

81. galacturonate transport in via proton symport, periplasmatic
   D-Galacturonate [cytosol] + H+ [cytosol] ⇌ D-Galacturonate [periplasm] + H+ [periplasm]

82. D-Galacturonate diffusion extracellular to periplasm
   D-Galacturonate [extracellular space] ⇌ D-Galacturonate [periplasm]

83. D-glucuronate diffusion extracellular to periplasm
   D-glucuronate [extracellular space] ⇌ D-glucuronate [periplasm]

84. glucuronate transport in via proton symport, periplasmatic
   D-glucuronate [periplasm] + H+ [periplasm] ⇌ D-glucuronate [cytosol] + H+ [cytosol]

85. D-glucose diffusion extracellular to periplasm
   D-glucose [extracellular space] ⇌ D-glucose [periplasm]

86. D-glucose transport via ABC system, periplasmatic, EC 3.6.3.17
   ATP [cytosol] + D-glucose [periplasm] + H2O [cytosol] → ADP [cytosol] + D-glucose [cytosol] + H+ [cytosol] + phosphate [cytosol]

87. L-glutamate diffusion extracellular to periplasm
   L-glutamate [extracellular space] ⇌ L-glutamate [periplasm]

88. L-glutamate transport via proton symport, reversible, periplasmatic
   L-glutamate [periplasm] + H+ [periplasm] ⇌ L-glutamate [cytosol] + H+ [cytosol]

89. Glycerol diffusion extracellular to periplasm
   Glycerol [extracellular space] ⇌ Glycerol [periplasm]

90. Glycerol Transport via Channel, periplasmatic
   Glycerol [cytosol] ⇌ Glycerol [periplasm]

91. Guanosine diffusion extracellular to periplasm
   Guanosine [extracellular space] ⇌ Guanosine [periplasm]

92. Guanosine Transport in via Proton Symport Reversible, periplasmatic
   Guanosine [periplasm] + H+ [periplasm] ⇌ Guanosine [cytosol] + H+ [cytosol]

93. Oxidized glutathione diffusion extracellular to periplasm
   Oxidized glutathione [extracellular space] ⇌ Oxidized glutathione [periplasm]

94. oxidized glutathione irreversible uniport, periplasmatic
   Oxidized glutathione [periplasm] → Oxidized glutathione [cytosol]

95. Water diffusion extracellular to periplasm
   H2O [extracellular space] ⇌ H2O [periplasm]

96. H2O Transport via Diffusion, periplasmatic
   H2O [periplasm] ⇌ H2O [cytosol]

97. Hydrogen sulfide diffusion extracellular to periplasm
   Hydrogen sulfide [extracellular space] ⇌ Hydrogen sulfide [periplasm]

98. h2s transport (diffusion), periplasmatic
   Hydrogen sulfide [periplasm] ⇌ Hydrogen sulfide [cytosol]

99. Mercury (Hg+2) ABC transporter, periplasmatic
   ATP [cytosol] + H2O [cytosol] + Hg2+ [cytosol] → ADP [cytosol] + H+ [cytosol] + Hg2+ [periplasm] + phosphate [cytosol]

100. Hg2+ diffusion extracellular to periplasm
   Hg2+ [extracellular space] ⇌ Hg2+ [periplasm]

101. proton diffusion extracellular to periplasm
   H+ [extracellular space] ⇌ H+ [periplasm]

102. Indole diffusion extracellular to periplasm
   Indole [extracellular space] ⇌ Indole [periplasm]

103. Indole transport via proton symport, reversible, periplasmatic
   H+ [periplasm] + Indole [periplasm] ⇌ H+ [cytosol] + Indole [cytosol]

104. Inosine diffusion extracellular to periplasm
   Inosine [extracellular space] ⇌ Inosine [periplasm]

105. Inosine Transport in via Proton Symport, Reversible, periplasmatic
   H+ [periplasm] + Inosine [periplasm] ⇌ H+ [cytosol] + Inosine [cytosol]

106. D-lactate diffusion extracellular to periplasm
   D-lactate [extracellular space] ⇌ D-lactate [periplasm]

107. D-Lactate Transport via Proton Symport, periplasmatic
   H+ [periplasm] + D-lactate [periplasm] ⇌ H+ [cytosol] + D-lactate [cytosol]

108. L-leucine diffusion extracellular to periplasm
   L-leucine [extracellular space] ⇌ L-leucine [periplasm]

109. L-leucine reversible transport via proton symport, periplasmatic
   H+ [periplasm] + L-leucine [periplasm] ⇌ H+ [cytosol] + L-leucine [cytosol]

110. L-lysine diffusion extracellular to periplasm
   L-lysine [extracellular space] ⇌ L-lysine [periplasm]

111. L-lysine transport out via proton antiport reversible, periplasmatic
   H+ [periplasm] + L-lysine [cytosol] ⇌ H+ [cytosol] + L-lysine [periplasm]

112. magnesium diffusion extracellular to periplasm
   magnesium [extracellular space] ⇌ magnesium [periplasm]

113. magnesium transport via ABC system, periplasmatic
   ATP [cytosol] + H2O [cytosol] + magnesium [periplasm] → ADP [cytosol] + H+ [cytosol] + magnesium [cytosol] + phosphate [cytosol]

114. magnesium transport in/out via permease (no H+), periplasmatic
   magnesium [cytosol] ⇌ magnesium [periplasm]

115. Mn2+ diffusion extracellular to periplasm
   Mn2+ [extracellular space] ⇌ Mn2+ [periplasm]

116. manganese transport in via proton symport, periplasmatic
   H+ [periplasm] + Mn2+ [periplasm] → H+ [cytosol] + Mn2+ [cytosol]

117. Menaquinone 7 diffusion extracellular to periplasm
   Menaquinone 7 [extracellular space] ⇌ Menaquinone 7 [periplasm]

118. Menaquinone secretion (menaquinone 7), periplasmatic
   Menaquinone 7 [periplasm] → Menaquinone 7 [cytosol]

119. Sodium diffusion extracellular to periplasm
   Sodium [extracellular space] ⇌ Sodium [periplasm]

120. Nicotinic acid transport by proton symport reversible, periplasmatic
   H+ [cytosol] + Nicotinate [cytosol] ⇌ H+ [periplasm] + Nicotinate [periplasm]

121. Nicotinate diffusion extracellular to periplasm
   Nicotinate [extracellular space] ⇌ Nicotinate [periplasm]

122. Sodium Proton Antiporter (H:Na Is 1:1), periplasmatic
   H+ [periplasm] + Sodium [cytosol] ⇌ H+ [cytosol] + Sodium [periplasm]

123. Nitrosochloramphenicol diffusion extracellular to periplasm
   Nitrosochloramphenicol [extracellular space] ⇌ Nitrosochloramphenicol [periplasm]

124. Nitrosochloramphenicol transport, reversible, hypothetical reaction, periplasmatic
   Nitrosochloramphenicol [periplasm] ⇌ Nitrosochloramphenicol [cytosol]

125. Transport of Ammonium ion, periplasmatic
   Ammonium [periplasm] ⇌ Ammonium [cytosol]

126. Ammonium diffusion extracellular to periplasm
   Ammonium [extracellular space] ⇌ Ammonium [periplasm]

127. Nitrazepam, Benzalin, Neozepam diffusion extracellular to periplasm
   Nitrazepam, Benzalin, Neozepam [extracellular space] ⇌ Nitrazepam, Benzalin, Neozepam [periplasm]

128. Nitrazepam transport, reversible, hypothetical reaction, periplasmatic
   Nitrazepam, Benzalin, Neozepam [periplasm] ⇌ Nitrazepam, Benzalin, Neozepam [cytosol]

129. O2 transport in via diffusion, periplasmatic
   O2 [periplasm] → O2 [cytosol]

130. O2 diffusion extracellular to periplasm
   O2 [extracellular space] ⇌ O2 [periplasm]

131. octadecanoate (n-C18:0) diffusion extracellular to periplasm
   octadecanoate (n-C18:0) [extracellular space] ⇌ octadecanoate (n-C18:0) [periplasm]

132. Octadecanoate transport via proton symport, periplasmatic
   H+ [periplasm] + octadecanoate (n-C18:0) [periplasm] → H+ [cytosol] + octadecanoate (n-C18:0) [cytosol]

133. Lead diffusion extracellular to periplasm
   Lead [extracellular space] ⇌ Lead [periplasm]

134. Lead (Pb+2) ABC transporter, periplasmatic
   ATP [cytosol] + H2O [cytosol] + Lead [cytosol] → ADP [cytosol] + H+ [cytosol] + Lead [periplasm] + phosphate [cytosol]

135. Protoheme diffusion extracellular to periplasm
   Protoheme [extracellular space] ⇌ Protoheme [periplasm]

136. Heme transport via ABC system, periplasmatic
   ATP [cytosol] + H2O [cytosol] + Protoheme [periplasm] → ADP [cytosol] + H+ [cytosol] + Protoheme [cytosol] + phosphate [cytosol]

137. Phosphate Transport In/Out via Three Na+ Symporter, periplasmatic
   3 Sodium [periplasm] + phosphate [periplasm] ⇌ 3 Sodium [cytosol] + phosphate [cytosol]

138. hydrogenphosphate diffusion extracellular to periplasm
   phosphate [extracellular space] ⇌ phosphate [periplasm]

139. (R)-Pantothenate diffusion extracellular to periplasm
   (R)-Pantothenate [extracellular space] ⇌ (R)-Pantothenate [periplasm]

140. Pantothenate transport via ECF transporter, periplasmatic
   ATP [cytosol] + H2O [cytosol] + (R)-Pantothenate [periplasm] → ADP [cytosol] + H+ [cytosol] + phosphate [cytosol] + (R)-Pantothenate [cytosol]

141. Putrescine diffusion extracellular to periplasm
   Putrescine [extracellular space] ⇌ Putrescine [periplasm]

142. putrescine transport in via proton symport, periplasmatic
   H+ [periplasm] + Putrescine [periplasm] → H+ [cytosol] + Putrescine [cytosol]

143. Riboflavin diffusion extracellular to periplasm
   Riboflavin [extracellular space] ⇌ Riboflavin [periplasm]

144. riboflavin transport in via proton symport reversible, periplasmatic
   H+ [periplasm] + Riboflavin [periplasm] ⇌ H+ [cytosol] + Riboflavin [cytosol]

145. L-Rhamnose diffusion extracellular to periplasm
   L-Rhamnose [extracellular space] ⇌ L-Rhamnose [periplasm]

146. L-rhamnose transport via proton symport, periplasmatic
   H+ [periplasm] + L-Rhamnose [periplasm] ⇌ H+ [cytosol] + L-Rhamnose [cytosol]

147. L-serine diffusion extracellular to periplasm
   L-serine [extracellular space] ⇌ L-serine [periplasm]

148. L-serine reversible transport via proton symport, periplasmatic
   H+ [periplasm] + L-serine [periplasm] ⇌ H+ [cytosol] + L-serine [cytosol]

149. Siroheme diffusion extracellular to periplasm
   Siroheme [extracellular space] ⇌ Siroheme [periplasm]

150. Siroheme transport via ABC system, periplasmatic
   ATP [cytosol] + H2O [cytosol] + Siroheme [periplasm] → ADP [cytosol] + H+ [cytosol] + phosphate [cytosol] + Siroheme [cytosol]

151. sulfate diffusion extracellular to periplasm
   sulfate [extracellular space] ⇌ sulfate [periplasm]

152. sulfate transport in via proton symport, periplasmatic
   H+ [periplasm] + sulfate [periplasm] ⇌ H+ [cytosol] + sulfate [cytosol]

153. Spermidine diffusion extracellular to periplasm
   Spermidine [extracellular space] ⇌ Spermidine [periplasm]

154. spermidine transport via ABC system, periplasmatic, EC 3.6.3.31
   ATP [cytosol] + H2O [cytosol] + Spermidine [periplasm] → ADP [cytosol] + H+ [cytosol] + phosphate [cytosol] + Spermidine [cytosol]

155. Sorivudine diffusion extracellular to periplasm
   Sorivudine [extracellular space] ⇌ Sorivudine [periplasm]

156. Sorivudine transport in via proton symport, periplasmatic
   H+ [periplasm] + Sorivudine [periplasm] → H+ [cytosol] + Sorivudine [cytosol]

157. Stachyose diffusion extracellular to periplasm
   Stachyose [extracellular space] ⇌ Stachyose [periplasm]

158. stachyose transport via ABC system (import), periplasmatic
   ATP [cytosol] + H2O [cytosol] + Stachyose [periplasm] → ADP [cytosol] + H+ [cytosol] + phosphate [cytosol] + Stachyose [cytosol]

159. Succinate diffusion extracellular to periplasm
   Succinate [extracellular space] ⇌ Succinate [periplasm]

160. succinate transport via proton symport, periplasmatic
   H+ [periplasm] + Succinate [periplasm] ⇌ H+ [cytosol] + Succinate [cytosol]

161. Thiamin diffusion extracellular to periplasm
   Thiamin [extracellular space] ⇌ Thiamin [periplasm]

162. Thiamine Transport in via Proton Antiport, periplasmatic
   H+ [cytosol] + Thiamin [periplasm] ⇌ H+ [periplasm] + Thiamin [cytosol]

163. L-threonine diffusion extracellular to periplasm
   L-threonine [extracellular space] ⇌ L-threonine [periplasm]

164. L-threonine reversible transport via proton symport, periplasmatic
   H+ [periplasm] + L-threonine [periplasm] ⇌ H+ [cytosol] + L-threonine [cytosol]

165. Thymidine diffusion extracellular to periplasm
   Thymidine [extracellular space] ⇌ Thymidine [periplasm]

166. Thymidine Transport in via Proton Symport Reversible, periplasmatic
   H+ [periplasm] + Thymidine [periplasm] ⇌ H+ [cytosol] + Thymidine [cytosol]

167. L-tryptophan diffusion extracellular to periplasm
   L-tryptophan [extracellular space] ⇌ L-tryptophan [periplasm]

168. L-tryptophan reversible transport via proton symport, periplasmatic
   H+ [periplasm] + L-tryptophan [periplasm] ⇌ H+ [cytosol] + L-tryptophan [cytosol]

169. tetradecanoate (n-C14:0) diffusion extracellular to periplasm
   tetradecanoate (n-C14:0) [extracellular space] ⇌ tetradecanoate (n-C14:0) [periplasm]

170. Tetradecanoate transport via proton symport, periplasmatic
   H+ [periplasm] + tetradecanoate (n-C14:0) [periplasm] → H+ [cytosol] + tetradecanoate (n-C14:0) [cytosol]

171. Uridine diffusion extracellular to periplasm
   Uridine [extracellular space] ⇌ Uridine [periplasm]

172. Uridine Transport in via Proton Symport Reversible, periplasmatic
   H+ [periplasm] + Uridine [periplasm] ⇌ H+ [cytosol] + Uridine [cytosol]

Subsystem: Transport, periplasmatic